Organism: Corynebacterium glutamicum ATCC 13032, genome GCF_000011325.1 (Actinomycetota); 10 of 16 orthologous groups of one pathway present.

- RsmA, 16S rRNA A1518 and A1519 N6-dimethyltransferase RsmA/KsgA/DIM1 (COG0030; EC 2.1.1.182): CGL_RS04560 (WP_011013966.1, 293 aa)
- RsmB, 16S rRNA C967 or C1407 C5-methylase, RsmB/RsmF family (COG0144; EC 2.1.1.176): CGL_RS07995 (WP_011265767.1, 511 aa)
- RsmD, 16S rRNA G966 N2-methylase RsmD (COG0742; EC 2.1.1.171): CGL_RS06610 (WP_003858829.1, 194 aa)
- RsmE, 16S rRNA U1498 N3-methylase RsmE (COG1385; EC 2.1.1.193): CGL_RS11350 (WP_011015014.1, 241 aa)
- RsmG, 16S rRNA G527 N7-methylase RsmG (COG0357; EC 2.1.1.170): CGL_RS15400 (WP_011266076.1, 209 aa)
- RmsH, 16S rRNA C1402 N4-methylase RsmH (COG0275; EC 2.1.1.199): CGL_RS10755 (WP_003860361.1, 337 aa)
- RsmI, 16S rRNA C1402 (ribose-2'-O) methylase RsmI (COG0313; EC 2.1.1.198): CGL_RS04475 (WP_011013950.1, 282 aa)
- RimM, 16S rRNA maturation factor RimM (COG0806): CGL_RS10195 (WP_011014847.1, 171 aa)
- RsuA, 16S rRNA U516 or 23S rRNA U2605 pseudouridylate synthase RsuA (COG1187; EC 5.4.99.19): CGL_RS07135 (WP_003863777.1, 320 aa)
- YbeY, 16S rRNA maturation RNase YbeY (COG0319): CGL_RS11340 (WP_011015012.1, 196 aa)
Not found in this genome: RsmC (COG2813), IMP4 (COG2136), Nop10 (COG2260), Tsr3 (COG2042), GAR1 (COG3277), RlmE (COG0293)

Pathway or system: 16S rRNA modification.
